Organism: Glycine max
Source: MapMan bin assignment (PLAZA 5.0)

Genes assigned to this bin (2):
- LOC100796458 (phosphoglycerate kinase)
- LOC100802480

MapMan bin: Cellular respiration > glycolysis > cytosolic glycolysis > phosphoglycerate kinase
Identifier: 2.1.1.5
Parent bin: Cellular respiration > glycolysis > cytosolic glycolysis
